Glycogen biosynthesis in Tranquillimonas alkanivorans

Class: Glycan biosynthesis. Proteins placed by automatic annotation (unreviewed entries).

Member: glucose-1-phosphate adenylyltransferase (EC 2.7.7.27). Genes: glgC (SAMN04488047_108164, A0A1I5RI55)
  alpha-D-glucose 1-phosphate + ATP + H(+) = ADP-alpha-D-glucose + diphosphate [RHEA:12120]
Member: starch synthase (EC 2.4.1.21). Genes: glgA (SAMN04488047_108163, A0A1I5RGA0)
  [(1->4)-alpha-D-glucosyl](n) + ADP-alpha-D-glucose = [(1->4)-alpha-D-glucosyl](n+1) + ADP + H(+) [RHEA:18189]
Other members. Genes: glgB (SAMN04488047_108165, A0A1I5RGE1)
